Terpenoid backbone biosynthesis - Olivibacter sp. LS-1
KEGG pathway oli00900
Organism: Olivibacter sp. LS-1 (Prokaryotes > Bacteria > Bacteroidota > Olivibacter)
Genes are placed on KEGG's reference pathway by orthology. The organism may not use every step.
Class: Metabolism > Metabolism of terpenoids and polyketides

[C5 isoprenoid biosynthesis, non-mevalonate pathway (module M00096, complete in this genome)]
1. D-Glyceraldehyde 3-phosphate + Pyruvate <=> 1-Deoxy-D-xylulose 5-phosphate. Pyruvate + D-Glyceraldehyde 3-phosphate <=> 1-Deoxy-D-xylulose 5-phosphate + CO2 (R05636, EC 2.2.1.7). Catalysed by 1-deoxy-D-xylulose-5-phosphate synthase: FKG96_02615, FKG96_07335.
2. 1-Deoxy-D-xylulose 5-phosphate => 2-C-Methyl-D-erythritol 4-phosphate. 2-C-Methyl-D-erythritol 4-phosphate + NADP+ <=> 1-Deoxy-D-xylulose 5-phosphate + NADPH + H+ (R05688, EC 1.1.1.267). Catalysed by 1-deoxy-D-xylulose-5-phosphate reductoisomerase: FKG96_12000.
3. 2-C-Methyl-D-erythritol 4-phosphate => 4-(Cytidine 5'-diphospho)-2-C-methyl-D-erythritol. 2-C-Methyl-D-erythritol 4-phosphate + CTP <=> 4-(Cytidine 5'-diphospho)-2-C-methyl-D-erythritol + Diphosphate (R05633, EC 2.7.7.60). Catalysed by 2-C-methyl-D-erythritol 4-phosphate cytidylyltransferase: FKG96_17105.
4. 4-(Cytidine 5'-diphospho)-2-C-methyl-D-erythritol => 2-Phospho-4-(cytidine 5'-diphospho)-2-C-methyl-D-erythritol. 4-(Cytidine 5'-diphospho)-2-C-methyl-D-erythritol + ATP <=> 2-Phospho-4-(cytidine 5'-diphospho)-2-C-methyl-D-erythritol + ADP (R05634, EC 2.7.1.148). Catalysed by 4-diphosphocytidyl-2-C-methyl-D-erythritol kinase: FKG96_12690.
5. 2-Phospho-4-(cytidine 5'-diphospho)-2-C-methyl-D-erythritol => 2-C-Methyl-D-erythritol 2,4-cyclodiphosphate. 2-Phospho-4-(cytidine 5'-diphospho)-2-C-methyl-D-erythritol <=> 2-C-Methyl-D-erythritol 2,4-cyclodiphosphate + CMP (R05637, EC 4.6.1.12). Catalysed by 2-C-methyl-D-erythritol 2,4-cyclodiphosphate synthase: FKG96_05105.
6. 2-C-Methyl-D-erythritol 2,4-cyclodiphosphate => 1-Hydroxy-2-methyl-2-butenyl 4-diphosphate. 2-C-Methyl-D-erythritol 2,4-cyclodiphosphate + 2 Reduced ferredoxin <=> 1-Hydroxy-2-methyl-2-butenyl 4-diphosphate + H2O + 2 Oxidized ferredoxin (R08689, EC 1.17.7.1). Catalysed by (E)-4-hydroxy-3-methylbut-2-enyl-diphosphate synthase: ispG (FKG96_08050). Alternatively: 1-Hydroxy-2-methyl-2-butenyl 4-diphosphate + H2O + Oxidized flavodoxin <=> 2-C-Methyl-D-erythritol 2,4-cyclodiphosphate + Reduced flavodoxin (R10859, EC 1.17.7.3). Catalysed by (E)-4-hydroxy-3-methylbut-2-enyl-diphosphate synthase: ispG.
7. 1-Hydroxy-2-methyl-2-butenyl 4-diphosphate => Isopentenyl diphosphate. 1-Hydroxy-2-methyl-2-butenyl 4-diphosphate + 2 Reduced ferredoxin + 2 H+ <=> Isopentenyl diphosphate + 2 Oxidized ferredoxin + H2O (R05884, EC 1.17.7.4). Catalysed by 4-hydroxy-3-methylbut-2-en-1-yl diphosphate reductase: FKG96_02310, FKG96_07340.
8. Isopentenyl diphosphate <=> Dimethylallyl diphosphate (R01123, EC 5.3.3.2). Catalysed by isopentenyl-diphosphate Delta-isomerase: FKG96_15435.

[C10-C20 isoprenoid biosynthesis, bacteria (module M00364, complete in this genome)]
1. Dimethylallyl diphosphate + Isopentenyl diphosphate => Geranyl diphosphate. Dimethylallyl diphosphate + Isopentenyl diphosphate <=> Diphosphate + Geranyl diphosphate (R01658, EC 2.5.1.1). Catalysed by geranylgeranyl diphosphate synthase, type II: FKG96_07330, FKG96_13265.
2. Geranyl diphosphate + Isopentenyl diphosphate => trans,trans-Farnesyl diphosphate. Geranyl diphosphate + Isopentenyl diphosphate <=> Diphosphate + trans,trans-Farnesyl diphosphate (R02003, EC 2.5.1.10). Catalysed by geranylgeranyl diphosphate synthase, type II: FKG96_07330, FKG96_13265.
3. trans,trans-Farnesyl diphosphate + Isopentenyl diphosphate => Geranylgeranyl diphosphate. trans,trans-Farnesyl diphosphate + Isopentenyl diphosphate <=> Diphosphate + Geranylgeranyl diphosphate (R02061, EC 2.5.1.29). Catalysed by geranylgeranyl diphosphate synthase, type II: FKG96_07330, FKG96_13265.

[Further reactions]
- Acetyl-CoA <=> Acetoacetyl-CoA. 2 Acetyl-CoA <=> CoA + Acetoacetyl-CoA (R00238, EC 2.3.1.9). Catalysed by acetyl-CoA C-acetyltransferase: FKG96_09410.
- trans-Anhydromevalonate 5-phosphate => Isopentenyl phosphate. trans-Anhydromevalonate 5-phosphate <=> Isopentenyl phosphate + CO2 (R12895, EC 4.1.1.126). Catalysed by flavin prenyltransferase: FKG96_23160.
- 1-Hydroxy-2-methyl-2-butenyl 4-diphosphate => Dimethylallyl diphosphate. Dimethylallyl diphosphate + 2 Oxidized ferredoxin + H2O <=> 1-Hydroxy-2-methyl-2-butenyl 4-diphosphate + 2 Reduced ferredoxin + 2 H+ (R08210, EC 1.17.7.4). Catalysed by 4-hydroxy-3-methylbut-2-en-1-yl diphosphate reductase: FKG96_02310, FKG96_07340.
- trans,trans-Farnesyl diphosphate => di-trans,poly-cis-Undecaprenyl diphosphate. trans,trans-Farnesyl diphosphate + 8 Isopentenyl diphosphate <=> di-trans,poly-cis-Undecaprenyl diphosphate + 8 Diphosphate (R06447, EC 2.5.1.31). Catalysed by undecaprenyl diphosphate synthase: FKG96_23580.
- trans,trans-Farnesyl diphosphate => all-trans-Octaprenyl diphosphate. trans,trans-Farnesyl diphosphate + 5 Isopentenyl diphosphate <=> all-trans-Octaprenyl diphosphate + 5 Diphosphate (R09248, EC 2.5.1.90). Catalysed by octaprenyl-diphosphate synthase: FKG96_02540.

[Modules complete in this genome]
- C10-C20 isoprenoid biosynthesis, bacteria (M00364)
- C5 isoprenoid biosynthesis, non-mevalonate pathway (M00096)
